Formation of xylulose-5-phosphate

Organism: Drosophila melanogaster
Source: Reactome R-DME-5661270; GO: obsolete D-glucuronate catabolic process to D-xylulose 5-phosphate (GO:0019640)

Inferred computationally, by protein orthology, from the curated human pathway; names of forms and residue numbers follow that pathway's proteins.

PMID: 18987987

Part of: Carbohydrate metabolism

Steps in order:

1. DCXR tetramer reduces L-xylulose to xylitol
Inputs: NADPH + L-xylulose + H+
Outputs: xylitol + NADP+
Location: cytosol
Catalysed by: DCXR tetramer [plasma membrane], L-xylulose reductase (NADPH) activity (EC 1.1.1.10)
Where:
  DCXR tetramer = complex of 4 DCXR (CG7322)
PMID: 22042873, 4392213, 15103634, 11882650, 8722620
Leads to: step 2

2. xylitol + NAD+ => D-xylulose + NADH + H+
Inputs: xylitol + NAD
Outputs: D-xylulose + NADH + H+
Location: cytosol
Catalysed by: SORD tetramer, D-xylulose reductase activity (EC 1.1.1.9)
Where:
  SORD tetramer = complex of 4 SORD:Zn2+
  SORD:Zn2+ = complex of SORD (Sodh2), Zn2+
PMID: 12962626, 8487505, 3365415, 2691249
Leads to: step 3

3. XYLB phosphorylates D-xylulose
Inputs: ATP + D-xylulose
Outputs: XY5P + ADP
Location: cytosol
Catalysed by: XYLB (CG3534), D-xylulokinase activity (EC 2.7.1.17)
Where:
  XY5P = D-xylulose 5-phosphate(2-)
PMID: 23179721
Leads on, in another pathway, to: TKT dimer transfers two-carbon ketol group onto E4P (in Pentose phosphate pathway); TKT dimer transfers two-carbon ketol group onto XY5P (in Pentose phosphate pathway); RPE dimers isomerize XY5P to RU5P (in Pentose phosphate pathway)

4. AKR1A1 reduces D-glucuronate to L-gulonate
Inputs: NADPH + D-glucuronate + H+
Outputs: NADP+ + L-gulonate
Location: cytosol
Catalysed by: AKR1A1 (CG10638), L-glucuronate reductase activity (EC 1.1.1.19)
PMID: 7669785
Leads to: step 5

5. L-gulonate + NAD+ => 3-dehydro-L-gulonate + NADH + H+
Inputs: NAD + L-gulonate
Outputs: 3-dehydro-L-gulonate + NADH + H+
Location: cytosol
Catalysed by: CRYL1 dimer, L-gulonate 3-dehydrogenase activity (EC 1.1.1.45)
Where:
  CRYL1 dimer = complex of 2 Had1
PMID: 15809331

Members (5): CG10638, CG3534, CG7322, Had1, Sodh2